Organism: Pseudidiomarina planktonica. Proteins placed by automatic annotation (unreviewed entries).

Member: preQ1 synthase (EC 1.7.1.13). Genes: queF (SAMN06297229_1016, A0A1Y6EW25)
  7-aminomethyl-7-carbaguanine + 2 NADP(+) = 7-cyano-7-carbaguanine + 2 NADPH + 3 H(+) [RHEA:13409]
Member: tRNA-guanosine(34) preQ1 transglycosylase (EC 2.4.2.29). Genes: tgt (SAMN06297229_2119, A0A1Y6FWY2)
  7-aminomethyl-7-carbaguanine + guanosine(34) in tRNA = 7-aminomethyl-7-carbaguanosine(34) in tRNA + guanine [RHEA:24104]
Member: S-adenosylmethionine:tRNA ribosyltransferase-isomerase (EC 2.4.99.17). Genes: queA (SAMN06297229_2118, A0A1Y6FY40)
  7-aminomethyl-7-carbaguanosine(34) in tRNA + S-adenosyl-L-methionine = epoxyqueuosine(34) in tRNA + adenine + L-methionine + 2 H(+) [RHEA:32155]
Member: epoxyqueuosine reductase (EC 1.17.99.6). Genes: queH (SAMN06297229_1508, A0A1Y6EVZ2)
  epoxyqueuosine(34) in tRNA + AH2 = queuosine(34) in tRNA + A + H2O [RHEA:32159]

Pathway: tRNA-queuosine biosynthesis (trna modification) in Pseudidiomarina planktonica.
